Organism: Paracoccus jeotgali. Proteins placed by automatic annotation (unreviewed entries).

Sub-pathway: D-glyceraldehyde 3-phosphate and glycerone phosphate from D-glucose
Step 2 of 4: glucose-6-phosphate isomerase (EC 5.3.1.9). Genes: pgi (CYR75_02895, A0A2K9MCN8)
  alpha-D-glucose 6-phosphate = beta-D-fructose 6-phosphate [RHEA:11816]

Sub-pathway: D-glyceraldehyde 3-phosphate from glycerone phosphate
Step 1 of 1: triose-phosphate isomerase (EC 5.3.1.1). Genes: tpiA (CYR75_05725, A0A2K9ME09)
  D-glyceraldehyde 3-phosphate = dihydroxyacetone phosphate [RHEA:18585]

Sub-pathway: pyruvate from D-glyceraldehyde 3-phosphate
Step 2 of 5: phosphoglycerate kinase (EC 2.7.2.3). Genes: pgk (CYR75_03130, A0A2K9MCU1)
  (2R)-3-phosphoglycerate + ATP = (2R)-3-phospho-glyceroyl phosphate + ADP [RHEA:14801]
Step 3 of 5: phosphoglycerate mutase (2,3-diphosphoglycerate-dependent) (EC 5.4.2.11); phosphoglycerate mutase (2,3-diphosphoglycerate-independent) (EC 5.4.2.12). Genes: gpmI (CYR75_09585, A0A2K9MFV3)
  (2R)-2-phosphoglycerate = (2R)-3-phosphoglycerate [RHEA:15901]
Step 4 of 5: phosphopyruvate hydratase (EC 4.2.1.11). Genes: eno (CYR75_07415, A0A2K9MF53)
  (2R)-2-phosphoglycerate = phosphoenolpyruvate + H2O [RHEA:10164]
Step 5 of 5: pyruvate kinase (EC 2.7.1.40). Genes: pyk (CYR75_02200, A0A2K9MC88)
  pyruvate + ATP = phosphoenolpyruvate + ADP + H(+) [RHEA:18157]

Pathway: glycolysis (carbohydrate degradation) in Paracoccus jeotgali.
